Pathway: Purine metabolism - Thalassospira lucentensis
KEGG pathway tlu00230
Organism: Thalassospira lucentensis (Prokaryotes > Bacteria > Alphaproteobacteria > Thalassospira)
Derived from the reference map by orthology, which does not show that the pathway is active here.
Class: Metabolism > Nucleotide metabolism

De novo purine biosynthesis, PRPP + glutamine => IMP (module M00048, complete in this genome)
1) 5-Phospho-alpha-D-ribose 1-diphosphate + L-Glutamine => 5-Phosphoribosylamine. 5-Phosphoribosylamine + Diphosphate + L-Glutamate <=> L-Glutamine + 5-Phospho-alpha-D-ribose 1-diphosphate + H2O (R01072, EC 2.4.2.14). Catalysed by amidophosphoribosyltransferase: purF (R1T41_21305).
2) 5-Phosphoribosylamine => 5'-Phosphoribosylglycinamide. ATP + 5-Phosphoribosylamine + Glycine <=> ADP + Orthophosphate + 5'-Phosphoribosylglycinamide (R04144, EC 6.3.4.13). Catalysed by phosphoribosylamine---glycine ligase: purD (R1T41_11660).
3) 5'-Phosphoribosylglycinamide => 5'-Phosphoribosyl-N-formylglycinamide. 10-Formyltetrahydrofolate + 5'-Phosphoribosylglycinamide <=> Tetrahydrofolate + 5'-Phosphoribosyl-N-formylglycinamide (R04325, EC 2.1.2.2). Catalysed by phosphoribosylglycinamide formyltransferase 1: purN (R1T41_15060).
4) 5'-Phosphoribosyl-N-formylglycinamide => 2-(Formamido)-N1-(5'-phosphoribosyl)acetamidine. ATP + 5'-Phosphoribosyl-N-formylglycinamide + L-Glutamine + H2O <=> ADP + Orthophosphate + 2-(Formamido)-N1-(5'-phosphoribosyl)acetamidine + L-Glutamate (R04463, EC 6.3.5.3). Catalysed by phosphoribosylformylglycinamidine synthase subunit PurS: purS (R1T41_02595); phosphoribosylformylglycinamidine synthase subunit PurQ / glutaminase: purQ (R1T41_02600); phosphoribosylformylglycinamidine synthase subunit PurL: purL (R1T41_02605).
5) 2-(Formamido)-N1-(5'-phosphoribosyl)acetamidine => Aminoimidazole ribotide. ATP + 2-(Formamido)-N1-(5'-phosphoribosyl)acetamidine <=> ADP + Orthophosphate + Aminoimidazole ribotide (R04208, EC 6.3.3.1). Catalysed by phosphoribosylformylglycinamidine cyclo-ligase: purM (R1T41_15065).
6) Aminoimidazole ribotide => 5-Carboxyamino-1-(5-phospho-D-ribosyl)imidazole. ATP + Aminoimidazole ribotide + HCO3- <=> ADP + Orthophosphate + 5-Carboxyamino-1-(5-phospho-D-ribosyl)imidazole (R07404, EC 6.3.4.18). Catalysed by 5-(carboxyamino)imidazole ribonucleotide synthase: R1T41_02175.
7) 5-Carboxyamino-1-(5-phospho-D-ribosyl)imidazole <=> 1-(5-Phospho-D-ribosyl)-5-amino-4-imidazolecarboxylate (R07405, EC 5.4.99.18). Catalysed by 5-(carboxyamino)imidazole ribonucleotide mutase: purE (R1T41_02170).
8) 1-(5-Phospho-D-ribosyl)-5-amino-4-imidazolecarboxylate <=> 1-(5'-Phosphoribosyl)-5-amino-4-(N-succinocarboxamide)-imidazole. ATP + 1-(5-Phospho-D-ribosyl)-5-amino-4-imidazolecarboxylate + L-Aspartate <=> ADP + Orthophosphate + 1-(5'-Phosphoribosyl)-5-amino-4-(N-succinocarboxamide)-imidazole (R04591, EC 6.3.2.6). Catalysed by phosphoribosylaminoimidazole-succinocarboxamide synthase: R1T41_02590.
9) 1-(5'-Phosphoribosyl)-5-amino-4-(N-succinocarboxamide)-imidazole <=> 1-(5'-Phosphoribosyl)-5-amino-4-imidazolecarboxamide. 1-(5'-Phosphoribosyl)-5-amino-4-(N-succinocarboxamide)-imidazole <=> Fumarate + 1-(5'-Phosphoribosyl)-5-amino-4-imidazolecarboxamide (R04559, EC 4.3.2.2). Catalysed by adenylosuccinate lyase: purB (R1T41_02555).
10) 1-(5'-Phosphoribosyl)-5-amino-4-imidazolecarboxamide => 1-(5'-Phosphoribosyl)-5-formamido-4-imidazolecarboxamide. 10-Formyltetrahydrofolate + 1-(5'-Phosphoribosyl)-5-amino-4-imidazolecarboxamide <=> Tetrahydrofolate + 1-(5'-Phosphoribosyl)-5-formamido-4-imidazolecarboxamide (R04560, EC 2.1.2.3). Catalysed by phosphoribosylaminoimidazolecarboxamide formyltransferase / IMP cyclohydrolase: purH (R1T41_06715).
11) 1-(5'-Phosphoribosyl)-5-formamido-4-imidazolecarboxamide <=> IMP. IMP + H2O <=> 1-(5'-Phosphoribosyl)-5-formamido-4-imidazolecarboxamide (R01127, EC 3.5.4.10). Catalysed by phosphoribosylaminoimidazolecarboxamide formyltransferase / IMP cyclohydrolase: purH.

Adenine ribonucleotide degradation, AMP => Urate (module M00958, complete in this genome)
1) AMP => IMP. Reaction R00181. No gene is listed for this step.
2) IMP => Inosine. IMP + H2O <=> Inosine + Orthophosphate (R01126, EC 3.1.3.5). Catalysed by 5'/3'-nucleotidase: surE (R1T41_18040); 5'-nucleotidase / UDP-sugar diphosphatase: R1T41_17605.
3) From the substrate of step 1: AMP => Adenosine. AMP + H2O <=> Adenosine + Orthophosphate (R00183, EC 3.1.3.5). Catalysed by 5'/3'-nucleotidase: surE; 5'-nucleotidase / UDP-sugar diphosphatase: R1T41_17605.
4) Adenosine => Inosine. Adenosine + H2O <=> Inosine + Ammonia (R01560, EC 3.5.4.4). Catalysed by adenosine deaminase: R1T41_20575; purine-nucleoside/S-methyl-5'-thioadenosine phosphorylase / adenosine deaminase: pgeF (R1T41_04050).
5) Inosine <=> Hypoxanthine. Inosine + Orthophosphate <=> Hypoxanthine + alpha-D-Ribose 1-phosphate (R01863, EC 2.4.2.1). Catalysed by purine-nucleoside phosphorylase: R1T41_17640; purine-nucleoside/S-methyl-5'-thioadenosine phosphorylase / adenosine deaminase: pgeF.
6) Hypoxanthine => Xanthine. Hypoxanthine + NAD+ + H2O <=> Xanthine + NADH + H+ (R01768, EC 1.17.1.4). Catalysed by xanthine dehydrogenase small subunit: xdhA (R1T41_05915); xanthine dehydrogenase large subunit: xdhB (R1T41_05910).
7) Xanthine => Urate. Xanthine + NAD+ + H2O <=> Urate + NADH + H+ (R02103, EC 1.17.1.4). Catalysed by xanthine dehydrogenase small subunit: xdhA; xanthine dehydrogenase large subunit: xdhB.

Guanine ribonucleotide biosynthesis, IMP => GDP,GTP (module M00050, complete in this genome)
1) IMP => Xanthosine 5'-phosphate. IMP + NAD+ + H2O <=> Xanthosine 5'-phosphate + NADH + H+ (R01130, EC 1.1.1.205). Catalysed by IMP dehydrogenase: guaB (R1T41_14090).
2) Xanthosine 5'-phosphate => GMP. ATP + Xanthosine 5'-phosphate + Ammonia <=> AMP + Diphosphate + GMP (R01230, EC 6.3.5.2). Catalysed by GMP synthase (glutamine-hydrolysing): R1T41_04020, guaA (R1T41_14105). Alternatively: ATP + Xanthosine 5'-phosphate + L-Glutamine + H2O <=> AMP + Diphosphate + GMP + L-Glutamate (R01231, EC 6.3.5.2). Catalysed by GMP synthase (glutamine-hydrolysing): R1T41_04020, guaA.
3) GMP <=> GDP. ATP + GMP <=> ADP + GDP (R00332, EC 2.7.4.8). Catalysed by guanylate kinase: gmk (R1T41_21215).
4) GDP <=> GTP. ATP + GDP <=> ADP + GTP (R00330, EC 2.7.4.6). Catalysed by nucleoside-diphosphate kinase: ndk (R1T41_15025).

Adenine ribonucleotide biosynthesis, IMP => ADP,ATP (module M00049, complete in this genome)
1) IMP => N6-(1,2-Dicarboxyethyl)-AMP. GTP + IMP + L-Aspartate <=> GDP + Orthophosphate + N6-(1,2-Dicarboxyethyl)-AMP (R01135, EC 6.3.4.4). Catalysed by adenylosuccinate synthase: R1T41_17080.
2) N6-(1,2-Dicarboxyethyl)-AMP => AMP. N6-(1,2-Dicarboxyethyl)-AMP <=> Fumarate + AMP (R01083, EC 4.3.2.2). Catalysed by adenylosuccinate lyase: purB.
3) AMP <=> ADP. ATP + AMP <=> 2 ADP (R00127, EC 2.7.4.3). Catalysed by adenylate kinase: R1T41_14690.
4) ADP <=> ATP. ATP + NDP <=> ADP + Nucleoside triphosphate (R00331, EC 2.7.4.6). Catalysed by nucleoside-diphosphate kinase: ndk.

Deoxyribonucleotide biosynthesis, ADP/GDP/CDP/UDP => dATP/dGTP/dCTP/dUTP (module M00053, complete in this genome)
1) ADP => dADP. dADP + Thioredoxin disulfide + H2O <=> Thioredoxin + ADP (R02017, EC 1.17.4.1). Catalysed by ribonucleoside-diphosphate reductase alpha chain: R1T41_12780, R1T41_16110, R1T41_21365; ribonucleoside-diphosphate reductase beta chain: R1T41_12775, R1T41_21360.
2) dADP <=> dATP. ATP + dADP <=> ADP + dATP (R01137, EC 2.7.4.6). Catalysed by nucleoside-diphosphate kinase: ndk.
3) New starting compound: GDP => dGDP. dGDP + Thioredoxin disulfide + H2O <=> GDP + Thioredoxin (R02019, EC 1.17.4.1). Catalysed by ribonucleoside-diphosphate reductase alpha chain: R1T41_12780, R1T41_16110, R1T41_21365; ribonucleoside-diphosphate reductase beta chain: R1T41_12775, R1T41_21360.
4) dGDP <=> dGTP. ATP + dGDP <=> ADP + dGTP (R01857, EC 2.7.4.6). Catalysed by nucleoside-diphosphate kinase: ndk.
5) New starting compound: CDP => dCDP. dCDP + Thioredoxin disulfide + H2O <=> Thioredoxin + CDP (R02024, EC 1.17.4.1). Catalysed by ribonucleoside-diphosphate reductase alpha chain: R1T41_12780, R1T41_16110, R1T41_21365; ribonucleoside-diphosphate reductase beta chain: R1T41_12775, R1T41_21360.
6) dCDP => dCTP. ATP + dCDP <=> ADP + dCTP (R02326, EC 2.7.4.6). Catalysed by nucleoside-diphosphate kinase: ndk.
7) New starting compound: UDP => dUDP. dUDP + Thioredoxin disulfide + H2O <=> Thioredoxin + UDP (R02018, EC 1.17.4.1). Catalysed by ribonucleoside-diphosphate reductase alpha chain: R1T41_12780, R1T41_16110, R1T41_21365; ribonucleoside-diphosphate reductase beta chain: R1T41_12775, R1T41_21360.
8) dUDP => dUTP. ATP + dUDP <=> ADP + dUTP (R02331, EC 2.7.4.6). Catalysed by nucleoside-diphosphate kinase: ndk.

Guanine ribonucleotide degradation, GMP => Urate (module M00959, complete in this genome)
1) GMP => Guanosine. GMP + H2O <=> Guanosine + Orthophosphate (R01227, EC 3.1.3.5). Catalysed by 5'/3'-nucleotidase: surE; 5'-nucleotidase / UDP-sugar diphosphatase: R1T41_17605.
2) Guanosine <=> Guanine. Guanosine + Orthophosphate <=> Guanine + alpha-D-Ribose 1-phosphate (R02147, EC 2.4.2.1). Catalysed by purine-nucleoside phosphorylase: R1T41_17640; purine-nucleoside/S-methyl-5'-thioadenosine phosphorylase / adenosine deaminase: pgeF.
3) Guanine => Xanthine. Guanine + H2O <=> Xanthine + Ammonia (R01676, EC 3.5.4.3). Catalysed by guanine deaminase: R1T41_05900.
4) Xanthine => Urate. Reaction R02103 (xdhA, xdhB), as in step 7 of module M00958.

Purine degradation, xanthine => urea (module M00546, partly present)
1) Xanthine => Urate. Reaction R02103 (xdhA, xdhB), as in step 7 of module M00958.
2) Urate => 5-Hydroxyisourate. Reaction R02106 or R09514. No gene is listed for this step.
3) 5-Hydroxyisourate => 5-Hydroxy-2-oxo-4-ureido-2,5-dihydro-1H-imidazole-5-carboxylate. 5-Hydroxyisourate + H2O <=> 5-Hydroxy-2-oxo-4-ureido-2,5-dihydro-1H-imidazole-5-carboxylate (R06601, EC 3.5.2.17). Catalysed by 5-hydroxyisourate hydrolase: uraH (R1T41_05920).
4) 5-Hydroxy-2-oxo-4-ureido-2,5-dihydro-1H-imidazole-5-carboxylate => (S)-Allantoin. Reaction R06604. No gene is listed for this step.
5) (S)-Allantoin <=> Allantoate. (S)-Allantoin + H2O <=> Allantoate (R02425, EC 3.5.2.5). Catalysed by allantoinase: puuE (R1T41_05925).
6) Allantoate <=> Urea. Allantoate + H2O <=> (S)-Ureidoglycolate + Urea (R02422, EC 3.5.3.4). Catalysed by allantoicase: alc (R1T41_05935).

Further reactions
* D-Ribose 5-phosphate => 5-Phospho-alpha-D-ribose 1-diphosphate. ATP + D-Ribose 5-phosphate <=> AMP + 5-Phospho-alpha-D-ribose 1-diphosphate (R01049, EC 2.7.6.1). Catalysed by ribose-phosphate pyrophosphokinase: R1T41_04040.
* 1-(5'-Phosphoribosyl)-5-amino-4-imidazolecarboxamide <=> 5-Amino-4-imidazolecarboxyamide. 1-(5'-Phosphoribosyl)-5-amino-4-imidazolecarboxamide + Diphosphate <=> 5-Amino-4-imidazolecarboxyamide + 5-Phospho-alpha-D-ribose 1-diphosphate (R04378, EC 2.4.2.7). Catalysed by adenine phosphoribosyltransferase: R1T41_16620.
* AMP => Adenine. AMP + H2O <=> Adenine + D-Ribose 5-phosphate (R00182, EC 3.2.2.4). Catalysed by AMP nucleosidase: R1T41_11575.
* Adenine => Hypoxanthine. Adenine + H2O <=> Hypoxanthine + Ammonia (R01244, EC 3.5.4.2). Catalysed by adenine deaminase: ade (R1T41_07895), R1T41_10830.
* Hypoxanthine => IMP. IMP + Diphosphate <=> Hypoxanthine + 5-Phospho-alpha-D-ribose 1-diphosphate (R01132, EC 2.4.2.8). Catalysed by hypoxanthine phosphoribosyltransferase: hpt (R1T41_20010).
* Adenine <=> Deoxyadenosine. Deoxyadenosine + Orthophosphate <=> Adenine + 2-Deoxy-D-ribose 1-phosphate (R02557, EC 2.4.2.1). Catalysed by purine-nucleoside phosphorylase: R1T41_17640.
* dAMP <=> dADP. ATP + dAMP <=> ADP + dADP (R01547, EC 2.7.4.3). Catalysed by adenylate kinase: R1T41_14690.
* dAMP <=> Deoxyadenosine. dAMP + H2O <=> Deoxyadenosine + Orthophosphate (R02088, EC 3.1.3.5, 3.1.3.89). Catalysed by 5'/3'-nucleotidase: surE; 5'-nucleotidase: R1T41_00110; 5'-nucleotidase / UDP-sugar diphosphatase: R1T41_17605.
* Deoxyadenosine => Deoxyinosine. Deoxyadenosine + H2O <=> Deoxyinosine + Ammonia (R02556, EC 3.5.4.4). Catalysed by adenosine deaminase: R1T41_20575.
* Deoxyinosine <=> Hypoxanthine. Deoxyinosine + Orthophosphate <=> Hypoxanthine + 2-Deoxy-D-ribose 1-phosphate (R02748, EC 2.4.2.1). Catalysed by purine-nucleoside phosphorylase: R1T41_17640.
* AMP <=> Adenine. AMP + Diphosphate <=> Adenine + 5-Phospho-alpha-D-ribose 1-diphosphate (R00190, EC 2.4.2.7). Catalysed by adenine phosphoribosyltransferase: R1T41_16620.
* Adenosine <=> Adenine. Adenosine + Orthophosphate <=> Adenine + alpha-D-Ribose 1-phosphate (R01561, EC 2.4.2.1). Catalysed by purine-nucleoside phosphorylase: R1T41_17640; purine-nucleoside/S-methyl-5'-thioadenosine phosphorylase / adenosine deaminase: pgeF.
* Xanthine => Xanthosine 5'-phosphate. Xanthosine 5'-phosphate + Diphosphate <=> Xanthine + 5-Phospho-alpha-D-ribose 1-diphosphate (R02142, EC 2.4.2.22, 2.4.2.8). Catalysed by hypoxanthine phosphoribosyltransferase: hpt; xanthine phosphoribosyltransferase: gpt (R1T41_09210).
* Xanthosine 5'-phosphate => Xanthosine. Xanthosine 5'-phosphate + H2O <=> Xanthosine + Orthophosphate (R02719, EC 3.1.3.5). Catalysed by 5'/3'-nucleotidase: surE; 5'-nucleotidase / UDP-sugar diphosphatase: R1T41_17605.
* Xanthosine <=> Xanthine. Xanthosine + Orthophosphate <=> Xanthine + alpha-D-Ribose 1-phosphate (R02297, EC 2.4.2.1). Catalysed by purine-nucleoside phosphorylase: R1T41_17640.
* (S)-Allantoin <=> (R)(-)-Allantoin (R03925, EC 5.1.99.3). Catalysed by allantoin racemase: R1T41_06950.
* (S)-Ureidoglycolate <=> Urea + Glyoxylate. (S)-Ureidoglycolate <=> Glyoxylate + Urea (R00776, EC 4.3.2.3). Catalysed by ureidoglycolate lyase: R1T41_05940.
* Urea => HCO3- + Ammonia. Urea + 2 H2O <=> HCO3- + 2 Ammonia (R13420, EC 3.5.1.5). Catalysed by urease subunit alpha: ureC (R1T41_05785); urease subunit beta: R1T41_05790; urease subunit gamma: R1T41_05795.
* Oxamate => Oxalate + Ammonia. Oxamate + H2O <=> Oxalate + Ammonia (R11617, EC 3.5.1.126). Catalysed by oxamate amidohydrolase: R1T41_20195.
* ATP => AMP. ATP + H2O <=> AMP + Diphosphate (R00087, EC 3.6.1.9). Catalysed by nucleoside triphosphate diphosphatase: mazG (R1T41_18395).
* ATP => 3',5'-Cyclic AMP. ATP <=> 3',5'-Cyclic AMP + Diphosphate (R00089, EC 4.6.1.1). Catalysed by adenylate cyclase: R1T41_02080, R1T41_03890, R1T41_07890, R1T41_08460, R1T41_08950, R1T41_11625, R1T41_16950, R1T41_16955, R1T41_21595.
* 3',5'-Cyclic AMP => AMP. 3',5'-Cyclic AMP + H2O <=> AMP (R00191, EC 3.1.4.53). Catalysed by 3',5'-cyclic-AMP phosphodiesterase: R1T41_02990, R1T41_16030.
* Guanine => GMP. GMP + Diphosphate <=> Guanine + 5-Phospho-alpha-D-ribose 1-diphosphate (R01229, EC 2.4.2.22, 2.4.2.8). Catalysed by hypoxanthine phosphoribosyltransferase: hpt; xanthine phosphoribosyltransferase: gpt.
* dGTP => dGMP. dGTP + H2O <=> dGMP + Diphosphate (R01855, EC 3.6.1.-). Catalysed by XTP/dITP diphosphohydrolase: rdgB (R1T41_07355).
* dGMP <=> Deoxyguanosine. dGMP + H2O <=> Deoxyguanosine + Orthophosphate (R01968, EC 3.1.3.5, 3.1.3.89). Catalysed by 5'/3'-nucleotidase: surE; 5'-nucleotidase: R1T41_00110; 5'-nucleotidase / UDP-sugar diphosphatase: R1T41_17605.
* dGMP <=> dGDP. ATP + dGMP <=> ADP + dGDP (R02090, EC 2.7.4.8). Catalysed by guanylate kinase: gmk.
* N6-Succino-2-amino-2'-deoxyadenylate => dZMP. N6-Succino-2-amino-2'-deoxyadenylate <=> dZMP + Fumarate (R12851, EC 4.3.2.2). Catalysed by adenylosuccinate lyase: purB.
* dZMP => dZDP. dZMP + ATP <=> dZDP + ADP (R12852, EC 2.7.4.8). Catalysed by guanylate kinase: gmk.
* dZDP => dZTP. dZDP + ATP <=> dZTP + ADP (R12853, EC 2.7.4.6). Catalysed by nucleoside-diphosphate kinase: ndk.
* Deoxyguanosine <=> Guanine. Deoxyguanosine + Orthophosphate <=> Guanine + 2-Deoxy-D-ribose 1-phosphate (R01969, EC 2.4.2.1). Catalysed by purine-nucleoside phosphorylase: R1T41_17640.
* dGTP => Deoxyguanosine. dGTP + H2O <=> Deoxyguanosine + Triphosphate (R01856, EC 3.1.5.1). Catalysed by dGTPase: R1T41_11430, R1T41_11955.
* GTP => GMP. GTP + H2O <=> GMP + Diphosphate (R00426, EC 3.6.1.9). Catalysed by nucleoside triphosphate diphosphatase: mazG.
* GTP => Guanosine 3'-diphosphate 5'-triphosphate. ATP + GTP <=> AMP + Guanosine 3'-diphosphate 5'-triphosphate (R00429, EC 2.7.6.5). Catalysed by GTP diphosphokinase / guanosine-3',5'-bis(diphosphate) 3'-diphosphatase: R1T41_18775.
* Guanosine 3'-diphosphate 5'-triphosphate <=> Guanosine 3',5'-bis(diphosphate). Guanosine 3'-diphosphate 5'-triphosphate + H2O <=> Guanosine 3',5'-bis(diphosphate) + Orthophosphate (R03409, EC 3.6.1.11, 3.6.1.40). Catalysed by exopolyphosphatase / guanosine-5'-triphosphate,3'-diphosphate pyrophosphatase: R1T41_14070, R1T41_15120.
* Guanosine 3',5'-bis(diphosphate) <=> GDP. Guanosine 3',5'-bis(diphosphate) + H2O <=> GDP + Diphosphate (R00336, EC 3.1.7.2). Catalysed by GTP diphosphokinase / guanosine-3',5'-bis(diphosphate) 3'-diphosphatase: R1T41_18775.
* GTP => 3',5'-Cyclic GMP. GTP <=> 3',5'-Cyclic GMP + Diphosphate (R00434, EC 4.6.1.1). Catalysed by adenylate cyclase: R1T41_02080, R1T41_03890, R1T41_07890, R1T41_08460, R1T41_08950, R1T41_11625, R1T41_16950, R1T41_16955, R1T41_21595.
* IDP <=> ITP. ATP + IDP <=> ADP + ITP (R00722, EC 2.7.4.6). Catalysed by nucleoside-diphosphate kinase: ndk.
* ITP => IMP. ITP + H2O <=> IMP + Diphosphate (R00720, EC 3.6.1.66). Catalysed by XTP/dITP diphosphohydrolase: rdgB; nucleoside triphosphate diphosphatase: mazG.
* ADP-ribose => D-Ribose 5-phosphate. ADP-ribose + H2O <=> AMP + D-Ribose 5-phosphate (R01054, EC 3.6.1.13, 3.6.1.-). Catalysed by ADP-ribose diphosphatase: R1T41_16910.
* alpha-D-Ribose 1-phosphate <=> D-Ribose 5-phosphate (R01057, EC 5.4.2.7). Catalysed by phosphopentomutase: R1T41_18285.
* XTP => Xanthosine 5'-phosphate. XTP + H2O <=> Xanthosine 5'-phosphate + Diphosphate (R02720, EC 3.6.1.66). Catalysed by XTP/dITP diphosphohydrolase: rdgB.
* dIDP <=> dITP. ATP + dIDP <=> ADP + dITP (R03530, EC 2.7.4.6). Catalysed by nucleoside-diphosphate kinase: ndk.
* dITP => 2'-Deoxyinosine 5'-phosphate. dITP + H2O <=> 2'-Deoxyinosine 5'-phosphate + Diphosphate (R03531, EC 3.6.1.66). Catalysed by XTP/dITP diphosphohydrolase: rdgB.
* 2',3'-Cyclic AMP => 3'-AMP. 2',3'-Cyclic AMP + H2O <=> 3'-AMP (R03537, EC 3.1.4.16). Catalysed by 2',3'-cyclic-nucleotide 2'-phosphodiesterase / 3'-nucleotidase: R1T41_04610; 2',3'-cyclic-nucleotide 2'-phosphodiesterase: R1T41_15635.
* 3'-AMP => Adenosine. 3'-AMP + H2O <=> Adenosine + Orthophosphate (R01562, EC 3.1.3.6). Catalysed by 2',3'-cyclic-nucleotide 2'-phosphodiesterase / 3'-nucleotidase: R1T41_04610; 5'/3'-nucleotidase: surE.
* 2',3'-Cyclic GMP => Guanosine 3'-phosphate. 2',3'-Cyclic GMP + H2O <=> Guanosine 3'-phosphate (R05135, EC 3.1.4.16). Catalysed by 2',3'-cyclic-nucleotide 2'-phosphodiesterase / 3'-nucleotidase: R1T41_04610; 2',3'-cyclic-nucleotide 2'-phosphodiesterase: R1T41_15635.
* Guanosine 3'-phosphate => Guanosine. Guanosine 3'-phosphate + H2O <=> Guanosine + Orthophosphate (R02148, EC 3.1.3.6). Catalysed by 2',3'-cyclic-nucleotide 2'-phosphodiesterase / 3'-nucleotidase: R1T41_04610; 5'/3'-nucleotidase: surE.
* Sulfate => Adenylyl sulfate. ATP + Sulfate <=> Diphosphate + Adenylyl sulfate (R00529, EC 2.7.7.4). Catalysed by bifunctional enzyme CysN/CysC: cysN (R1T41_21735); sulfate adenylyltransferase subunit 2: cysD (R1T41_21730).
* Adenylyl sulfate => 3'-Phosphoadenylyl sulfate. ATP + Adenylyl sulfate <=> ADP + 3'-Phosphoadenylyl sulfate (R00509, EC 2.7.1.25). Catalysed by bifunctional enzyme CysN/CysC: cysN.

Modules complete in this genome
* De novo purine biosynthesis, PRPP + glutamine => IMP (M00048)
* Adenine ribonucleotide biosynthesis, IMP => ADP,ATP (M00049)
* Guanine ribonucleotide biosynthesis, IMP => GDP,GTP (M00050)
* Deoxyribonucleotide biosynthesis, ADP/GDP/CDP/UDP => dATP/dGTP/dCTP/dUTP (M00053)
* PRPP biosynthesis, ribose-5P => PRPP (M00005)
* Guanine ribonucleotide degradation, GMP => Urate (M00959)
* Adenine ribonucleotide degradation, AMP => Urate (M00958)
